EMBL GEMs Aquimarina agarilytica ZC1: Tyrosine, Tryptophan, and Phenylalanine Metabolism
Organism: Aquimarina agarilytica ZC1
19 reactions and 19 genes.
The model file names no subsystems; reactions are grouped by the subsystem or pathway that their identifiers have in BiGG, VMH, KEGG or MetaCyc, so a group may be only a fragment of its pathway.

1. 3-deoxy-D-arabino-heptulosonate 7-phosphate synthetase (DDPA), EC 2.5.1.54
   D-Erythrose 4-phosphate + H2O + Phosphoenolpyruvate => 2-Dehydro-3-deoxy-D-arabino-heptonate 7-phosphate + Phosphate  (cytosol)
   Genes: WP_010178015.1

2. 3-dehydroquinate synthase (DHQS), EC 4.2.3.4
   2-Dehydro-3-deoxy-D-arabino-heptonate 7-phosphate => 3-Dehydroquinate + Phosphate  (cytosol)
   Genes: WP_010180832.1 or WP_010181867.1

3. 3-dehydroquinate dehydratase, irreversible (DHQTi), EC 4.2.1.10
   3-Dehydroquinate => 3-Dehydroshikimate + H2O  (cytosol)
   Genes: WP_010180355.1

4. Shikimate dehydrogenase (SHK3Dr), EC 1.1.1.282
   3-Dehydroshikimate + H+ + NADPH <=> NADP+ + Shikimate  (cytosol)
   Genes: WP_010182912.1

5. Shikimate kinase (SHKK), EC 2.7.1.71
   ATP + Shikimate => ADP + H+ + Shikimate 5-phosphate  (cytosol)
   Genes: WP_010182317.1

6. 3-phosphoshikimate 1-carboxyvinyltransferase (PSCVT), EC 2.5.1.19
   Phosphoenolpyruvate + Shikimate 5-phosphate <=> 5-O-(1-Carboxyvinyl)-3-phosphoshikimate + Phosphate  (cytosol)
   Genes: WP_010182060.1

7. Chorismate synthase (CHORS), EC 4.2.3.5
   5-O-(1-Carboxyvinyl)-3-phosphoshikimate => Chorismate + Phosphate  (cytosol)
   Genes: WP_010177450.1

8. Anthranilate synthase (ANS), EC 4.1.3.27
   Chorismate + L-Glutamine => Anthranilate + L-Glutamate + H+ + Pyruvate  (cytosol)
   Genes: WP_010179583.1 or WP_010179586.1 or (WP_010179584.1 and WP_010179586.1)

9. Anthranilate phosphoribosyltransferase (ANPRT), EC 2.4.2.18
   Anthranilate + 5-Phospho-alpha-D-ribose 1-diphosphate => Diphosphate + N-(5-Phospho-D-ribosyl)anthranilate  (cytosol)
   Genes: WP_010179583.1 or WP_010179586.1

10. Phosphoribosylanthranilate isomerase (irreversible) (PRAIi), EC 5.3.1.24
   N-(5-Phospho-D-ribosyl)anthranilate => 1-(2-Carboxyphenylamino)-1-deoxy-D-ribulose 5-phosphate  (cytosol)
   Genes: WP_010179576.1

11. Indole-3-glycerol-phosphate synthase (IGPS), EC 4.1.1.48
   1-(2-Carboxyphenylamino)-1-deoxy-D-ribulose 5-phosphate + H+ => C'-(3-Indolyl)-glycerol 3-phosphate + CO2 + H2O  (cytosol)
   Genes: WP_010179581.1

12. Tryptophan synthase (indoleglycerol phosphate) (TRPS1), EC 4.2.1.20
   C'-(3-Indolyl)-glycerol 3-phosphate + L-Serine => Glyceraldehyde 3-phosphate + H2O + L-Tryptophan  (cytosol)
   Genes: WP_010179572.1 or (WP_010179572.1 and WP_010179574.1)

13. Tryptophan synthase (indoleglycerol phosphate) (TRPS3), EC 4.2.1.20
   C'-(3-Indolyl)-glycerol 3-phosphate => Glyceraldehyde 3-phosphate + Indole  (cytosol)
   Genes: WP_010179572.1

14. Tryptophan synthase (indole) (TRPS2), EC 4.2.1.20
   Indole + L-Serine => H2O + L-Tryptophan  (cytosol)
   Genes: WP_010179574.1

15. Phenylalanine transaminase (PHETA1), EC 2.6.1.9
   2-Oxoglutarate + L-Phenylalanine <=> L-Glutamate + Phenylpyruvate  (cytosol)
   Genes: WP_010178012.1 or WP_010178756.1

16. Tyrosine transaminase (TYRTA), EC 2.6.1.1, 2.6.1.5, 2.6.1.57
   2-Oxoglutarate + L-Tyrosine <=> 3-(4-Hydroxyphenyl)pyruvate + L-Glutamate  (cytosol)
   Genes: WP_010178012.1 or WP_010178756.1

17. Chorismate mutase (CHORM), EC 5.4.99.5
   Chorismate => Prephenate  (cytosol)
   Genes: WP_010178011.1 or WP_010178015.1

18. Prephenate dehydrogenase (PPND), EC 1.3.1.12
   NAD+ + Prephenate => 3-(4-Hydroxyphenyl)pyruvate + CO2 + NADH  (cytosol)
   Genes: WP_010178013.1

19. Prephenate dehydratase (PPNDH), EC 4.2.1.91
   H+ + Prephenate => CO2 + H2O + Phenylpyruvate  (cytosol)
   Genes: WP_010178011.1